Organism: Eragrostis curvula
Source: MapMan bin assignment (PLAZA 5.0)

Genes assigned to this bin (1):
- EJB05_20289

MapMan bin: Cell cycle organisation > DNA replication > elongation > DNA-tracking platform > PCNA sliding clamp loader complex > component RFC5
Identifier: 13.2.3.4.2.5
Parent bin: Cell cycle organisation > DNA replication > elongation > DNA-tracking platform > PCNA sliding clamp loader complex
